# Folate transport and metabolism - Vibrio diabolicus
KEGG pathway vdb04981
Organism: Vibrio diabolicus (Prokaryotes > Bacteria > other Gammaproteobacteria > Vibrio)
Projected from a reference pathway through KEGG orthologs, so not all of it need apply to this organism.
Class: Organismal Systems > Digestive system

Genes
- AL552_21660: 5-formyltetrahydrofolate cyclo-ligase [K01934; EC 6.3.3.2]
- AL552_10080: type 3 dihydrofolate reductase [K00287; EC 1.5.1.3]
- glyA (AL552_06725): serine hydroxymethyltransferase [K00600; EC 2.1.2.1]
- glyA (AL552_11870): serine hydroxymethyltransferase [K00600; EC 2.1.2.1]
- AL552_10940: thymidylate synthase [K00560; EC 2.1.1.45]
